Protein modification > phosphorylation > protein kinase (WEE)
Beta vulgaris, MapMan bin assignment (PLAZA 5.0)

Identifier: 18.4.19
Parent bin: Protein modification > phosphorylation

Genes assigned to this bin (1):
- EL10Ac7g17495
